Glycogen biosynthesis in Mesorhizobium australicum

Class: Glycan biosynthesis. Proteins placed by automatic annotation (unreviewed entries).

Member: glucose-1-phosphate adenylyltransferase (EC 2.7.7.27). Genes: glgC (SAMN02982922_2643, A0A1X7NUL4)
  alpha-D-glucose 1-phosphate + ATP + H(+) = ADP-alpha-D-glucose + diphosphate [RHEA:12120]
Member: starch synthase (EC 2.4.1.21). Genes: glgA (SAMN02982922_2644, A0A1X7NWM7)
  [(1->4)-alpha-D-glucosyl](n) + ADP-alpha-D-glucose = [(1->4)-alpha-D-glucosyl](n+1) + ADP + H(+) [RHEA:18189]
Other members. Genes: glgB (SAMN02982922_2642, A0A1X7NUJ0)
